NAD metabolism, sirtuins and aging
Canis familiaris pathway, WikiPathways WP3630
This pathway was inferred from Homo sapiens pathway WP3630.gpml (WP3630_r138896) with a 85.0% conversion rate.
Classified as: classic metabolic pathway; Sirtuin mediated pathway; ataxia telangiectasia; xeroderma pigmentosum; aging pathway; Cockayne syndrome

A model for DNA damage, inflammation, NAD+, and aging.
Two key events, the activation of PARP by DNA damage and the decreased NAMPT expression associated with inflammation, lead to decreased SIRT1 and SIRT3 activity in the nucleus and mitochondria, respectively. Decreased SIRT1 activity is associated with further PARP activation and increased DNA damage. Decreased SIRT1 also leads to NF-kB activation and decreased FOXO3a activity, two factors that lead to increased inflammation. These contribute to the establishment of two parallel feed-forward self reinforcing loops that further accelerate the aging process. This process is initiated earlier and faster in patients with DNA damage repair defects (such as CS, XPA, and AT). Mitochondrial function is diminished as a result of decreased SIRT3 activity, leading to mitochondrial protein hyperacetylation, whereas decreased SIRT1 is associated with decreased TFAM (necessary for mitochondrial DNA replication and transcription) and decreased PGC-1a (necessary for mitochondrial biogenesis). Possible therapeutic interventions to restore NAD+ levels are illustrated for each of the key enzymes (red arrows). Based on fig 4 from Verdin.

Proteins on this pathway have targeted assays available via the CPTAC Assay Portal.

How the pathway is wired:
- P7C3 leads to NAMPT
- NAMPT leads to NAD (dashed line)
- NAD leads to SIRT1
- NAD leads to SIRT3
- SIRT1 inhibits NFKB1
- SIRT1 leads to (FOXO1, FOXO3, TFAM, PPARG)
- SIRT1 leads to DNA damage (dashed line)
- SIRT1 inhibits PARP1 (PMID 16628003, 19470756)
- NFKB1 leads to Inflammation (dashed line)
- Inflammation inhibits NAMPT
- DNA damage leads to PARP1
- PARP1 leads to NAD
- SIRT3 inhibits (HIF1A, ROS1)
- SIRT3 leads to TFAM
- High-fat diet leads to Inflammation
- FOXO1 leads to NAMPT (dashed line)
- Resveratrol leads to SIRT1
- FOXO3 leads to NAMPT (dashed line)
- Nicotinamide riboside is converted to NAD
- Aging leads to DNA damage
- Cockayne syndrome leads to DNA damage
- Xeroderma pigmentosum -- DNA damage
- Ataxia telangiectasia -- DNA damage
- PARP inhibitors inhibits PARP1

Members (11): PARP1, TFAM, NFKB1, NAMPT, FOXO1, HIF1A, SIRT1, ROS1, FOXO3, PPARG, SIRT3

Compounds: Nicotinamide riboside (HMDB0000855), NAD (HMDB0000902), Resveratrol (CAS 501-36-0), PARP inhibitors (CHEBI:83766)

Diagram labels: Legend
Notes on components:
- PARP inhibitors: Identifier of Olaparib (known approved PARP inhibitor)
References:
- Verdin E (2015) NAD⁺ in aging, metabolism, and neurodegeneration. Science. PMID 26785480
- Kolthur-Seetharam U et al. (2006) Control of AIF-mediated cell death by the functional interplay of SIRT1 and PARP-1 in response to DNA damage. Cell Cycle. PMID 16628003
- Rajamohan SB et al. (2009) SIRT1 promotes cell survival under stress by deacetylation-dependent deactivation of poly(ADP-ribose) polymerase 1. Mol Cell Biol. PMID 19470756